Activation, translocation and oligomerization of BAX

Organism: Mus musculus
Source: Reactome R-MMU-114294; GO: positive regulation of mitochondrial outer membrane permeabilization involved in apoptotic signaling pathway (GO:1901030)

Inferred computationally, by protein orthology, from the curated human pathway; names of forms and residue numbers follow that pathway's proteins.

Part of: Intrinsic Pathway for Apoptosis

Evidence (PubMed): 11136736, 12193163, 10629050

Steps in order:

Step 1: tBID binds to inactive BAX protein
BID(61-195) + Bax => tBID bound to inactive BAX
Compartment: cytosol
Where:
  tBID bound to inactive BAX = complex of BID(61-195), Bax
Evidence (PubMed): 10629050
Follows, from another pathway: Caspase-8 activates BID by cleavage (in Activation of BID and translocation to mitochondria); Granzyme-B activates BID by cleavage (in Activation of BID and translocation to mitochondria)
Followed by: step 2

Step 2: tBID activates BAX protein
tBID bound to inactive BAX => BID(61-195) + Bax
Compartment: cytosol
Evidence (PubMed): 10085289, 10629050
Followed by: step 3

Step 3: Translocation of activated BAX to the mitochondria
Bax [cytosol] => BAX [mitochondrial outer membrane]
Evidence (PubMed): 11136736, 12624108, 10629050, 12176904
Followed by: step 4

Step 4: Oligomerization of BAX at the mitochondrial membrane
2 BAX => Activated BAX
Compartment: mitochondrial outer membrane
Where:
  Activated BAX = complex of 2 BAX
Evidence (PubMed): 11136736
Leads on, in another pathway, to: Release of Cytochrome c from mitochondria (in Release of apoptotic factors from the mitochondria); Release of SMAC (DIABLO) from mitochondria (in Release of apoptotic factors from the mitochondria)

Genes (2): Bax, Bid